A KEGG organism pathway
Organism: Aeromicrobium senzhongii (Prokaryotes > Bacteria > Actinomycetota > Aeromicrobium)
The steps and any description are KEGG's general ones. This genome's genes are matched to them by orthology.

## Reaction sequence 1
(1) Phosphoenolpyruvate + CO2 => Oxaloacetate. Orthophosphate + Oxaloacetate <=> H2O + Phosphoenolpyruvate + CO2 (R00345, EC 4.1.1.31). Catalysed by phosphoenolpyruvate carboxylase: ppc (H9L21_13840).
(2) Oxaloacetate => (S)-Malate. (S)-Malate + NAD+ <=> Oxaloacetate + NADH + H+ (R00342, EC 1.1.1.37). Catalysed by malate dehydrogenase: H9L21_12935.

## Reaction sequence 2 (genes listed for only part of it)
(1) CO2 + D-Ribulose 1,5-bisphosphate => 3-Phospho-D-glycerate. Reaction R00024. No gene is listed for this step.
(2) 3-Phospho-D-glycerate => 3-Phospho-D-glyceroyl phosphate. ATP + 3-Phospho-D-glycerate <=> ADP + 3-Phospho-D-glyceroyl phosphate (R01512, EC 2.7.2.3). Catalysed by phosphoglycerate kinase: H9L21_08645.
(3) 3-Phospho-D-glyceroyl phosphate => D-Glyceraldehyde 3-phosphate. D-Glyceraldehyde 3-phosphate + Orthophosphate + NAD+ <=> 3-Phospho-D-glyceroyl phosphate + NADH + H+ (R01061, EC 1.2.1.12). Catalysed by glyceraldehyde 3-phosphate dehydrogenase (phosphorylating): gap (H9L21_08650).
(4) D-Glyceraldehyde 3-phosphate <=> Glycerone phosphate (R01015, EC 5.3.1.1). Catalysed by triosephosphate isomerase (TIM): H9L21_08640.
(5) D-Glyceraldehyde 3-phosphate + Glycerone phosphate => D-Fructose 1,6-bisphosphate. D-Fructose 1,6-bisphosphate <=> Glycerone phosphate + D-Glyceraldehyde 3-phosphate (R01068, EC 4.1.2.13). Catalysed by fructose-bisphosphate aldolase, class II: fbaA (H9L21_01110).
(6) D-Fructose 1,6-bisphosphate => D-Fructose 6-phosphate. D-Fructose 1,6-bisphosphate + H2O <=> D-Fructose 6-phosphate + Orthophosphate (R00762, EC 3.1.3.11). Catalysed by fructose-1,6-bisphosphatase II: glpX (H9L21_03760).
(7) D-Fructose 6-phosphate + D-Glyceraldehyde 3-phosphate <=> D-Erythrose 4-phosphate + D-Xylulose 5-phosphate (R01067, EC 2.2.1.1). Catalysed by transketolase: tkt (H9L21_12645), H9L21_08600.
(8) D-Erythrose 4-phosphate + Glycerone phosphate => Sedoheptulose 1,7-bisphosphate. Sedoheptulose 1,7-bisphosphate <=> Glycerone phosphate + D-Erythrose 4-phosphate (R01829, EC 4.1.2.13). Catalysed by fructose-bisphosphate aldolase, class II: fbaA.
(9) From the product of step 7: D-Erythrose 4-phosphate + D-Fructose 6-phosphate => Sedoheptulose 7-phosphate + D-Glyceraldehyde 3-phosphate. Sedoheptulose 7-phosphate + D-Glyceraldehyde 3-phosphate <=> D-Erythrose 4-phosphate + D-Fructose 6-phosphate (R08575, EC 2.2.1.2). Catalysed by transaldolase: tal (H9L21_08605).
(10) From the product of step 8: Sedoheptulose 1,7-bisphosphate => Sedoheptulose 7-phosphate. Reaction R01845. No gene is listed for this step.
(11) Sedoheptulose 7-phosphate + D-Glyceraldehyde 3-phosphate <=> D-Ribose 5-phosphate + D-Xylulose 5-phosphate (R01641, EC 2.2.1.1). Catalysed by transketolase: tkt, H9L21_08600.
(12) D-Ribose 5-phosphate <=> D-Ribulose 5-phosphate (R01056, EC 5.3.1.6). Catalysed by ribose 5-phosphate isomerase B: H9L21_03570.
(13) From the product of step 11: D-Xylulose 5-phosphate => D-Ribulose 5-phosphate. D-Ribulose 5-phosphate <=> D-Xylulose 5-phosphate (R01529, EC 5.1.3.1). Catalysed by ribulose-phosphate 3-epimerase: rpe (H9L21_07125).
(14) D-Ribulose 5-phosphate => D-Ribulose 1,5-bisphosphate. Reaction R01523. No gene is listed for this step.

This pathway is Carbon fixation in photosynthetic organisms - Aeromicrobium senzhongii.
KEGG pathway asez00710
Class: Metabolism > Energy metabolism

## Modules complete in this genome
- CAM (Crassulacean acid metabolism), dark (M00168)
